Organism: Leptospirillum ferrodiazotrophum. Proteins placed by automatic annotation (unreviewed entries).

Other members. Genes: lspA (UBAL3_79520010, C6HVR4)

Pathway: lipoprotein biosynthesis (signal peptide cleavage) (protein modification) in Leptospirillum ferrodiazotrophum.
